Protein lipoylation via endogenous pathway in Streptomyces violaceoruber

Class: Protein modification. Proteins placed by automatic annotation (unreviewed entries).

Sub-pathway: protein N(6)-(lipoyl)lysine from octanoyl-[acyl-carrier-protein]
Step 1 of 2: lipoyl(octanoyl) transferase (EC 2.3.1.181). Genes: lipB (B1H20_07825, A0A1V0U890)
  octanoyl-[ACP] + L-lysyl-[protein] = N(6)-octanoyl-L-lysyl-[protein] + holo-[ACP] + H(+) [RHEA:17665]
Step 2 of 2: lipoyl synthase (EC 2.8.1.8). Genes: lipA (B1H20_07830, A0A1V0U8K1)
  [[Fe-S] cluster scaffold protein carrying a second [4Fe-4S](2+) cluster] + N(6)-octanoyl-L-lysyl-[protein] + 2 oxidized [2Fe-2S]-[ferredoxin] + 2 S-adenosyl-L-methionine + 4 H(+) = [[Fe-S] cluster scaffold protein] + N(6)-[(R)-dihydrolipoyl]-L-lysyl-[protein] + 4 Fe(3+) + 2 hydrogen sulfide + 2 5'-deoxyadenosine + 2 L-methionine + 2 reduced [2Fe-2S]-[ferredoxin] [RHEA:16585]
